Pathway: Glycosphingolipid biosynthesis - globo and isoglobo series - Tetrahymena thermophila
KEGG pathway tet00603
Organism: Tetrahymena thermophila (Eukaryotes > Protists > Alveolates > Ciliates)
Genes are placed on KEGG's reference pathway by orthology. The organism may not use every step.
Class: Metabolism > Glycan biosynthesis and metabolism

[Reactions]
  Globotriaosylceramide => Lactosylceramide. H2O + Globotriaosylceramide <=> D-Galactose + Lactosylceramide (R05961, EC 3.2.1.22). Catalysed by alpha-galactosidase: TTHERM_00043770, TTHERM_01181990.
  Globoside => Globotriaosylceramide. H2O + Globoside <=> N-Acetyl-D-galactosamine + Globotriaosylceramide (R05963, EC 3.2.1.52). Catalysed by hexosaminidase: TTHERM_00129820, TTHERM_00129830, TTHERM_00191450, TTHERM_00494870, TTHERM_01068140.
  Forssman antigen => Globoside. H2O + Forssman antigen <=> N-Acetyl-D-galactosamine + Globoside (R05966, EC 3.2.1.49). Catalysed by alpha-N-acetylgalactosaminidase: TTHERM_00136050.
